A KEGG organism pathway
Organism: Leuconostoc mesenteroides subsp. mesenteroides ATCC 8293 (Prokaryotes > Bacteria > Bacilli > Leuconostoc)
The steps and any description are KEGG's general ones. This genome's genes are matched to them by orthology.

Reaction sequence 1 (genes listed for only part of it)
1. 5-Phospho-alpha-D-ribose 1-diphosphate <=> 1-(5-Phospho-D-ribosyl)-ATP. 1-(5-Phospho-D-ribosyl)-ATP + Diphosphate <=> ATP + 5-Phospho-alpha-D-ribose 1-diphosphate (R01071, EC 2.4.2.17). Catalysed by ATP phosphoribosyltransferase: LEUM_1555.
2. 1-(5-Phospho-D-ribosyl)-ATP => Phosphoribosyl-AMP. 1-(5-Phospho-D-ribosyl)-ATP + H2O <=> Phosphoribosyl-AMP + Diphosphate (R04035, EC 3.6.1.31). Catalysed by phosphoribosyl-ATP pyrophosphohydrolase: LEUM_1548.
3. Phosphoribosyl-AMP => 5-(5-Phospho-D-ribosylaminoformimino)-1-(5-phosphoribosyl)-imidazole-4-carboxamide. Reaction R04037. No gene is listed for this step.
4. 5-(5-Phospho-D-ribosylaminoformimino)-1-(5-phosphoribosyl)-imidazole-4-carboxamide <=> N-(5'-Phospho-D-1'-ribulosylformimino)-5-amino-1-(5''-phospho-D-ribosyl)-4-imidazolecarboxamide (R04640, EC 5.3.1.16). Catalysed by phosphoribosylformimino-5-aminoimidazole carboxamide ribotide isomerase: LEUM_1551.
5. N-(5'-Phospho-D-1'-ribulosylformimino)-5-amino-1-(5''-phospho-D-ribosyl)-4-imidazolecarboxamide => D-erythro-1-(Imidazol-4-yl)glycerol 3-phosphate. N-(5'-Phospho-D-1'-ribulosylformimino)-5-amino-1-(5''-phospho-D-ribosyl)-4-imidazolecarboxamide + L-Glutamine <=> D-erythro-1-(Imidazol-4-yl)glycerol 3-phosphate + 1-(5'-Phosphoribosyl)-5-amino-4-imidazolecarboxamide + L-Glutamate (R04558, EC 4.3.2.10). Catalysed by imidazole glycerol-phosphate synthase subunit HisF: LEUM_1550; imidazole glycerol-phosphate synthase subunit HisH: LEUM_1552.
6. D-erythro-1-(Imidazol-4-yl)glycerol 3-phosphate => 3-(Imidazol-4-yl)-2-oxopropyl phosphate. D-erythro-1-(Imidazol-4-yl)glycerol 3-phosphate <=> 3-(Imidazol-4-yl)-2-oxopropyl phosphate + H2O (R03457, EC 4.2.1.19). Catalysed by imidazoleglycerol-phosphate dehydratase: LEUM_1553.
7. 3-(Imidazol-4-yl)-2-oxopropyl phosphate <=> L-Histidinol phosphate. L-Histidinol phosphate + 2-Oxoglutarate <=> 3-(Imidazol-4-yl)-2-oxopropyl phosphate + L-Glutamate (R03243, EC 2.6.1.9). Catalysed by histidinol-phosphate aminotransferase: LEUM_1547.
8. L-Histidinol phosphate => L-Histidinol. L-Histidinol phosphate + H2O <=> L-Histidinol + Orthophosphate (R03013, EC 3.1.3.15). Catalysed by histidinol-phosphatase (PHP family): LEUM_1558.
9. L-Histidinol => L-Histidinal. L-Histidinol + NAD+ <=> L-Histidinal + NADH + H+ (R03012, EC 1.1.1.23). Catalysed by histidinol dehydrogenase: LEUM_1554.
10. L-Histidinal => L-Histidine. L-Histidinal + H2O + NAD+ <=> L-Histidine + NADH + H+ (R01163, EC 1.1.1.23). Catalysed by histidinol dehydrogenase: LEUM_1554.

This pathway is Histidine metabolism - Leuconostoc mesenteroides subsp. mesenteroides ATCC 8293.
KEGG pathway lme00340
Class: Metabolism > Amino acid metabolism
